XMP biosynthesis via de novo pathway in Brevibacillus antibioticus

Class: Purine metabolism. Proteins placed by automatic annotation (unreviewed entries).

Sub-pathway: XMP from IMP
Step 1 of 1: IMP dehydrogenase (EC 1.1.1.205). Genes: guaB (E8L90_23255, A0A4U2YBE7)
  IMP + NAD(+) + H2O = XMP + NADH + H(+) [RHEA:11708]
